UDP-alpha-D-glucuronate biosynthesis in Pseudoxanthomonas wuyuanensis

Class: Nucleotide-sugar biosynthesis. Proteins placed by automatic annotation (unreviewed entries).

Sub-pathway: UDP-alpha-D-glucuronate from UDP-alpha-D-glucose
Step 1 of 1: UDP-glucose 6-dehydrogenase (EC 1.1.1.22). Genes: SAMN06296416_101494 (A0A286CXR4)
  UDP-alpha-D-glucose + 2 NAD(+) + H2O = UDP-alpha-D-glucuronate + 2 NADH + 3 H(+) [RHEA:23596]
